Siroheme biosynthesis in Halobacillus karajensis

Class: Porphyrin-containing compound metabolism. Proteins placed by automatic annotation (unreviewed entries).

Sub-pathway: sirohydrochlorin from precorrin-2
Step 1 of 1: precorrin-2 dehydrogenase (EC 1.3.1.76). Genes: sirC (BN983_00449, A0A024P2U3)
  precorrin-2 + NAD(+) = sirohydrochlorin + NADH + 2 H(+) [RHEA:15613]
